Organism: Trochodendron aralioides
Source: MapMan bin assignment (PLAZA 5.0)

Choline monooxygenase (1):
TAR383G1087

Betaine-aldehyde dehydrogenase (2):
TAR371G0877, TAR629G0665

MapMan bin: Secondary metabolism > betaines > glycinebetaine biosynthesis
Identifier: 9.3.1
Parent bin: Secondary metabolism > betaines
Child terms with annotated genes: Secondary metabolism > betaines > glycinebetaine biosynthesis > choline monooxygenase (1); Secondary metabolism > betaines > glycinebetaine biosynthesis > betaine-aldehyde dehydrogenase (2)
